Organism: Clostridium amylolyticum. Proteins placed by automatic annotation (unreviewed entries).

Sub-pathway: CO(2) and NH(3) from carbamoyl phosphate
Step 1 of 1: carbamate kinase (EC 2.7.2.2). Genes: SAMN05444401_1288 (A0A1M6CZS6)
  hydrogencarbonate + NH4(+) + ATP = carbamoyl phosphate + ADP + H2O + H(+) [RHEA:10152]

Pathway: carbamoyl phosphate degradation (metabolic intermediate metabolism) in Clostridium amylolyticum.
